Organism: Saccharum spontaneum
Source: MapMan bin assignment (PLAZA 5.0)

Brassicaceae (33):
Sspon.02G0014460-3D, Sspon.08G0020330-1B, Sspon.01G0032810-1T, Sspon.04G0019560-2B, Sspon.04G0016980-1A, Sspon.04G0019550-1A, Sspon.04G0024080-1B, Sspon.01G0034480-2C, Sspon.04G0019600-1A, Sspon.04G0019550-2C, Sspon.04G0023960-1B, Sspon.01G0032810-2B, Sspon.04G0007710-1A, Sspon.04G0016980-3D, Sspon.01G0034480-1B, Sspon.02G0014460-1A, Sspon.01G0047420-1P, Sspon.01G0034530-1B, Sspon.04G0019550-2P, Sspon.04G0019550-1P, Sspon.01G0047420-1B, Sspon.04G0019550-3P, Sspon.04G0007710-2D, Sspon.04G0019550-4P, Sspon.01G0032810-1A,
Sspon.01G0032810-3D, Sspon.01G0034480-3D, Sspon.02G0014460-2C, Sspon.04G0019550-3D, Sspon.04G0023960-2D, Sspon.01G0047420-2D, Sspon.01G0034480-1P, Sspon.04G0029440-1B

MapMan bin: Clade-specific metabolism
Identifier: 30
Child terms with annotated genes: Clade-specific metabolism > Brassicaceae (33)
